Thiamine metabolism in Candidatus Dorea massiliensis AP6
Subsystem of AGORA2 Candidatus Dorea massiliensis AP6, a genome-scale metabolic model of Candidatus Dorea massiliensis AP6, version 2.01. It holds 9 reactions and 12 genes.

- 5-amino-1-(5-phospho-D-ribosyl)imidazole + Water -> 4-Amino-5-hydroxymethyl-2-methylpyrimidine + glycolaldehyde + 0.5 O2 + hydrogenphosphate in the cytosol. 4-amino-5-hydroxymethyl-2-methylpyrimidine synthetase, encoded by BN347_RS06825.
- 4-Amino-5-hydroxymethyl-2-methylpyrimidine + ATP -> 4-Amino-2-methyl-5-phosphomethylpyrimidine + ADP + proton in the cytosol. hydroxymethylpyrimidine kinase (ATP) (EC 2.7.1.49), encoded by BN347_RS01670.
- 4-Amino-2-methyl-5-phosphomethylpyrimidine + ATP -> 2-Methyl-4-amino-5-hydroxymethylpyrimidine diphosphate + ADP in the cytosol. phosphomethylpyrimidine kinase (EC 2.7.4.7), encoded by BN347_RS01670.
- 2-Methyl-4-amino-5-hydroxymethylpyrimidine diphosphate + 4-Methyl-5-(2-phosphoethyl)-thiazole + proton -> Diphosphate + Thiamin monophosphate in the cytosol. thiamine-phosphate diphosphorylase (EC 2.5.1.3), encoded by BN347_RS01650 or BN347_RS15840.
- 5-amino-1-(5-phospho-D-ribosyl)imidazole + Water + Nicotinamide adenine dinucleotide -> 4-Amino-2-methyl-5-phosphomethylpyrimidine + 2 Formate + 3 proton + Nicotinamide adenine dinucleotide - reduced in the cytosol. 4-amino-2-methyl-5-phosphomethylpyrimidine synthetase, no gene assigned.
- ATP + L-cysteine + 1-deoxy-D-xylulose 5-phosphate + L-tyrosine -> 4-Hydroxy-benzyl alcohol + 4-Methyl-5-(2-phosphoethyl)-thiazole + L-alanine + AMP + Carbon dioxide + Water + proton + Diphosphate in the cytosol. thiazole phosphate synthesis, encoded by BN347_RS15850 and unknown gene and BN347_RS15855 and unknown genes and (BN347_RS11180 or BN347_RS15835 or BN347_RS02625).
- ATP + Thiamin -> AMP + proton + Thiamine diphosphate in the cytosol. Thiamin Pyrophosphokinase (Ec 2.7.6.2), encoded by BN347_RS12145.
- Water + Thiamin -> 4-Amino-5-hydroxymethyl-2-methylpyrimidine + 4-Methyl-5-(2-hydroxyethyl)-thiazole + proton in the cytosol. thiaminase (EC 3.5.99.2), encoded by BN347_RS01660.
- 4-Methyl-5-(2-hydroxyethyl)-thiazole + ATP -> 4-Methyl-5-(2-phosphoethyl)-thiazole + ADP + proton in the cytosol. hydroxyethylthiazole kinase (EC 2.7.1.50), encoded by BN347_RS01665.

Genes: BN347_RS06825, BN347_RS01665, BN347_RS01670, BN347_RS15850, BN347_RS15855, BN347_RS11180, BN347_RS15835, BN347_RS02625, BN347_RS12145, BN347_RS01660, BN347_RS01650, BN347_RS15840